Nitrogen metabolism - Desulfosarcina sp. BuS5
KEGG pathway desb00910
Organism: Desulfosarcina sp. BuS5 (Prokaryotes > Bacteria > Thermodesulfobacteriota > Desulfosarcina)
Projected from a reference pathway through KEGG orthologs, so not all of it need apply to this organism.
Class: Metabolism > Energy metabolism

[Reactions]
  Ammonia => L-Glutamine. ATP + L-Glutamate + Ammonia <=> ADP + Orthophosphate + L-Glutamine (R00253, EC 6.3.1.2). Catalysed by glutamine synthetase: BuS5_02696.
  L-Glutamate <=> Ammonia. L-Glutamate + NADP+ + H2O <=> 2-Oxoglutarate + Ammonia + NADPH + H+ (R00248, EC 1.4.1.4). Catalysed by glutamate dehydrogenase (NADP+): BuS5_03618.
  Hydroxylamine => Ammonia. Ammonia + NAD+ + H2O <=> Hydroxylamine + NADH + H+ (R00143, EC 1.7.99.1). Catalysed by hydroxylamine reductase: BuS5_00126.
